Biotin-Carboxyl Carrier Protein Assembly (SMP0361552)

Organism: Sutterella parvirubra YIT 11816
Category: Metabolite Pathway / Metabolic
Propagated by homology from SMP0002079

Description:
The assembly of a biotin-carboxyl carrier protein starts with a biotin carboxyl carrier protein monomer interacting with an ATP, and a biotin through a biotin -acetyl-coa-carboxylase ligase resulting in the release of a hydrogen ion, an AMP, a diphosphate and a biotynylated BCCP monomer. The latter compound reacts spontaneously to create a biotinylated BCCP dimer. This compound in turn reacts with a hydrogen carbonate and an ATP driven biotin carboxylase resulting in the release of ADP, a hydrogen Ion , a phosphate and a carboxylated biotinylated BCCP dimer. This complex can be degraded by reacting with water, an acetyl0CoA, and an ATP driven acetyl-CoA carboxyltransferase resulting in the release of a hydrogen ion, a phosphate, an ADP, a malonyl-CoA and a biotynylated BCCP dimer

Proteins:
Acetyl-coenzyme A carboxylase carboxyl transferase subunit beta; Biotin carboxyl carrier protein of acetyl-CoA carboxylase

Genes in the diagram:
HMPREF9440_02105, accD

Compounds and other labels in the diagram:
a biotinylated [BCCP dimer]; Acetyl-CoA; Adenosine diphosphate; Adenosine monophosphate; Adenosine triphosphate; Biotin; Biotin-Carboxyl Carrying Protein; Biotinylated [BCCP monomer]; carboxylated-biotinylated [BCCP dimer]; Hydrogen carbonate; Hydrogen Ion; Malonyl-CoA; Phosphate; Pyrophosphate; Water

Reactions among these elements:
1. Adenosine triphosphate + Biotin + Biotin-Carboxyl Carrying Protein => Hydrogen Ion + Adenosine monophosphate + Pyrophosphate + Biotinylated [BCCP monomer]; catalysed by biotin-[acetyl-CoA carboxylase] synthetase
2. Biotinylated [BCCP monomer] => a biotinylated [BCCP dimer]